Target: Lypd3
Organism: Mus musculus (translated from human by orthology)
Identifier: Q91YK8
Protein name: Ly6/PLAUR domain-containing protein 3

Regulation collected from pathway and interaction resources:
- Ar (Androgen receptor) regulates transcription of Lypd3 [HTRIdb; PMID 20610535]
- Binding partners, no direction known: Agr3 [HINT, HPRD; PMID 12477722, 12592373]